Pathway: Xylene degradation - Escherichia coli BL21(DE3)
KEGG pathway ebe00622
Organism: Escherichia coli BL21(DE3) (Prokaryotes > Bacteria > Enterobacteria > Escherichia)
Projected from a reference pathway through KEGG orthologs, so not all of it need apply to this organism.
Class: Metabolism > Xenobiotics biodegradation and metabolism

[Reactions]
  2-Hydroxy-2,4-pentadienoate => 4-Hydroxy-2-oxopentanoate. 2-Hydroxy-2,4-pentadienoate + H2O <=> 4-Hydroxy-2-oxopentanoate (R02601, EC 4.2.1.80). Catalysed by 2-keto-4-pentenoate hydratase: mhpD (B21_00308).
  4-Hydroxy-2-oxopentanoate => Pyruvate + Acetaldehyde. Acetaldehyde + Pyruvate <=> 4-Hydroxy-2-oxopentanoate (R00750, EC 4.1.3.39). Catalysed by 4-hydroxy 2-oxovalerate aldolase: mhpE (B21_00310).
  Acetaldehyde <=> Acetyl-CoA. Acetaldehyde + CoA + NAD+ <=> Acetyl-CoA + NADH + H+ (R00228, EC 1.2.1.10). Catalysed by acetaldehyde dehydrogenase: mhpF (B21_00309).
  2-Hydroxy-5-methyl-cis,cis-muconate <=> 2-Oxo-5-methyl-cis-muconate (R05389, EC 5.3.2.6). Catalysed by 4-oxalocrotonate tautomerase: pptA (B21_01431).

[Compounds on the reference map, across all species]
Pyruvate; Acetyl-CoA; Acetaldehyde; Propanoyl-CoA; Propanal; 2-Hydroxy-2,4-pentadienoate; Toluate; 2,3-Dihydroxytoluene; 4-Hydroxy-2-oxopentanoate; 2-Hydroxy-6-keto-2,4-heptadienoate; p-Cymene; p-Cumic alcohol; 4-Isopropylbenzaldehyde; p-Cumate; cis-2,3-Dihydroxy-2,3-dihydro-p-cumate; 2,3-Dihydroxy-p-cumate; 2-Hydroxy-3-carboxy-6-oxo-7-methylocta-2,4-dienoate; 2-Hydroxy-6-oxo-7-methylocta-2,4-dienoate; 1,6-Dihydroxy-5-methylcyclohexa-2,4-dienecarboxylate; cis-1,2-Dihydroxy-4-methylcyclohexa-3,5-diene-1-carboxylate; 4-Methylcatechol; 1,2-Dihydroxy-6-methylcyclohexa-3,5-dienecarboxylate; p-Xylene; 4-Methylbenzyl alcohol; p-Tolualdehyde; 2-Hydroxy-5-methyl-cis,cis-muconic semialdehyde; 4-Hydroxy-2-oxohexanoic acid; m-Xylene; 3-Methylbenzaldehyde; m-Methylbenzoate; o-Xylene; 2-Methylbenzyl alcohol; 2-Methylbenzaldehyde; o-Toluate; 3-Methylbenzyl alcohol; 2-Hydroxy-5-methyl-cis,cis-muconate; 2-Oxo-5-methyl-cis-muconate; 2-Hydroxy-cis-hex-2,4-dienoate

[Related pathways]
  Glycolysis / Gluconeogenesis; Citrate cycle (TCA cycle); Toluene degradation; Propanoate metabolism
